# Riboflavin metabolism - Natronobacterium gregoryi
KEGG pathway nge00740
Organism: Natronobacterium gregoryi (Prokaryotes > Archaea > Methanobacteriota > Natronobacterium)
Projected from a reference pathway through KEGG orthologs, so not all of it need apply to this organism.
Class: Metabolism > Metabolism of cofactors and vitamins

## Riboflavin biosynthesis, fungi, GTP => riboflavin/FMN/FAD (module M00911, partly present)
1) GTP => 2,5-Diamino-6-(5-phospho-D-ribosylamino)pyrimidin-4(3H)-one. Reaction R00425. No gene is listed for this step.
2) 2,5-Diamino-6-(5-phospho-D-ribosylamino)pyrimidin-4(3H)-one => 2,5-Diamino-6-(5-phospho-D-ribitylamino)pyrimidin-4(3H)-one. 2,5-Diamino-6-(5-phospho-D-ribosylamino)pyrimidin-4(3H)-one + NADH + H+ <=> 2,5-Diamino-6-(5-phospho-D-ribitylamino)pyrimidin-4(3H)-one + NAD+ (R09375, EC 1.1.1.302). Catalysed by 2,5-diamino-6-(ribosylamino)-4(3H)-pyrimidinone 5'-phosphate reductase: Natgr_2807. Alternatively: 2,5-Diamino-6-(5-phospho-D-ribosylamino)pyrimidin-4(3H)-one + NADPH + H+ <=> 2,5-Diamino-6-(5-phospho-D-ribitylamino)pyrimidin-4(3H)-one + NADP+ (R09376, EC 1.1.1.302). Catalysed by 2,5-diamino-6-(ribosylamino)-4(3H)-pyrimidinone 5'-phosphate reductase: Natgr_2807.
3) 2,5-Diamino-6-(5-phospho-D-ribitylamino)pyrimidin-4(3H)-one => 5-Amino-6-(5'-phospho-D-ribitylamino)uracil. Reaction R09377. No gene is listed for this step.
4) 5-Amino-6-(5'-phospho-D-ribitylamino)uracil => 5-Amino-6-(1-D-ribitylamino)uracil. 5-Amino-6-(5'-phospho-D-ribitylamino)uracil + H2O <=> 5-Amino-6-(1-D-ribitylamino)uracil + Orthophosphate (R07280, EC 3.1.3.104). Catalysed by FMN hydrolase / 5-amino-6-(5-phospho-D-ribitylamino)uracil phosphatase: Natgr_3244.
5) New starting compound: D-Ribulose 5-phosphate => L-3,4-Dihydroxybutan-2-one 4-phosphate. D-Ribulose 5-phosphate <=> L-3,4-Dihydroxybutan-2-one 4-phosphate + Formate (R07281, EC 4.1.99.12). Catalysed by 3,4-dihydroxy 2-butanone 4-phosphate synthase: Natgr_2257.
6) 5-Amino-6-(1-D-ribitylamino)uracil + L-3,4-Dihydroxybutan-2-one 4-phosphate => 6,7-Dimethyl-8-(D-ribityl)lumazine. 5-Amino-6-(1-D-ribitylamino)uracil + L-3,4-Dihydroxybutan-2-one 4-phosphate <=> 6,7-Dimethyl-8-(D-ribityl)lumazine + 2 H2O + Orthophosphate (R04457, EC 2.5.1.78). Catalysed by 6,7-dimethyl-8-ribityllumazine synthase: Natgr_0870.
7) 6,7-Dimethyl-8-(D-ribityl)lumazine => Riboflavin. 2 6,7-Dimethyl-8-(D-ribityl)lumazine <=> Riboflavin + 5-Amino-6-(1-D-ribitylamino)uracil (R00066, EC 2.5.1.9). Catalysed by riboflavin synthase: Natgr_1159.
8) Riboflavin => FMN. Reaction R00549. No gene is listed for this step.
9) FMN => FAD. ATP + FMN <=> Diphosphate + FAD (R00161, EC 2.7.7.2). Catalysed by FAD synthetase: Natgr_0418.

## Further reactions
- GTP => 2-Amino-5-formylamino-6-(5-phospho-D-ribosylamino)pyrimidin-4(3H)-one. GTP + 3 H2O <=> 2-Amino-5-formylamino-6-(5-phospho-D-ribosylamino)pyrimidin-4(3H)-one + 2 Orthophosphate (R07306, EC 3.5.4.29). Catalysed by GTP cyclohydrolase IIa: Natgr_3410.
- FMN => Riboflavin. FMN + H2O <=> Riboflavin + Orthophosphate (R00548, EC 3.1.3.102). Catalysed by FMN hydrolase / 5-amino-6-(5-phospho-D-ribitylamino)uracil phosphatase: Natgr_3244.
- Riboflavin => FMN. CTP + Riboflavin <=> CDP + FMN (R08574, EC 2.7.1.161). Catalysed by riboflavin kinase, archaea type: Natgr_2256.
- Dimethylallyl diphosphate => Dimethylallyl phosphate. Dimethylallyl diphosphate + H2O <=> Dimethylallyl phosphate + Orthophosphate (R12896, EC 3.6.1.-). Catalysed by ADP-ribose diphosphatase: Natgr_1058, Natgr_1905.
- Prenol => Dimethylallyl phosphate. Prenol + ATP <=> Dimethylallyl phosphate + ADP (R12897, EC 2.7.1.-). Catalysed by hydroxyethylthiazole kinase: Natgr_1545.
